# Protein homeostasis > ubiquitin-proteasome system > ubiquitin-fold protein conjugation > RUB/NEDD8 conjugation (neddylation) > ubiquitin-fold protein (RUB)

Organism: Triticum dicoccoides
Source: MapMan bin assignment (PLAZA 5.0)

Genes assigned to this bin (1):
- LOC119291729 (ubiquitin-NEDD8-like protein RUB2)

Identifier: 19.2.2.3.1
Parent bin: Protein homeostasis > ubiquitin-proteasome system > ubiquitin-fold protein conjugation > RUB/NEDD8 conjugation (neddylation)
